# Coenzyme metabolism > biotin biosynthesis

Organism: Glycine max
Source: MapMan bin assignment (MapMan store resource 533)

Coenzyme metabolism > biotin biosynthesis > 7-keto-8-aminopelargonic acid (KAPA) synthase (2):
LOC100776585, LOC100820189

Coenzyme metabolism > biotin biosynthesis > bifunctional diaminopelargonic acid (DAPA) aminotransferase and dethiobiotin synthetase (1):
- LOC100778549 (bifunctional dethiobiotin synthetase/7,8-diamino-pelargonic acid aminotransferase, mitochondrial)

Coenzyme metabolism > biotin biosynthesis > biotin synthase (2):
LOC100808225, LOC732577

Coenzyme metabolism > biotin biosynthesis > biotin:protein ligase (2):
LOC100813650 LOC100818402

Identifier: 7.6
Parent bin: Coenzyme metabolism
Child terms with annotated genes: Coenzyme metabolism > biotin biosynthesis > 7-keto-8-aminopelargonic acid (KAPA) synthase (2); Coenzyme metabolism > biotin biosynthesis > bifunctional diaminopelargonic acid (DAPA) aminotransferase and dethiobiotin synthetase (1); Coenzyme metabolism > biotin biosynthesis > biotin synthase (2); Coenzyme metabolism > biotin biosynthesis > biotin:protein ligase (2)
